One subsystem of EMBL GEMs Streptomyces zinciresistens K42, a genome-scale metabolic model of Streptomyces zinciresistens K42: 5 reactions and 8 genes.
The model file names no subsystems; reactions are grouped by the subsystem or pathway that their identifiers have in BiGG, VMH, KEGG or MetaCyc, so a group may be only a fragment of its pathway.

1. BMNMSHS
   Mycothiol (reduced) + Bimane => 2 H+ + Bimane conjugated mycothiol (mtb)  (cytosol)

2. Cys-1D-myo-inositol 2-deoxy-D-glucopyranoside synthase
   ATP + L-Cysteine + 1D-myo-inositol 2-deoxy-D-glucopyranoside => AMP + 2 H+ + Diphosphate + Cys-1D-myo-inositol 2-deoxy-D-glucopyranoside  (cytosol)
   Genes: WP_007495584.1

3. Formyl coa hydrolase, EC 3.1.2.10
   Formyl-CoA + H2O => CoA + Formate + H+  (cytosol)
   Genes: WP_007493766.1

4. Peroxidase (multiple substrates), EC 1.11.1.7
   Hydrogen peroxide + Methanol => Formaldehyde + 2 H2O  (cytosol)
   Genes: WP_007499706.1

5. Aldehyde dehydrogenase  formaldehyde  NAD, EC 1.2.1.46
   Formaldehyde + H2O + NAD+ => Formate + 2 H+ + NADH  (cytosol)
   Genes: WP_007498971.1 or WP_007500390.1 or WP_007504016.1 or WP_007504512.1 or WP_007504771.1

Subsystem: Redox Metabolism